Pathway: RNA polymerase - Candidatus Sulfurimonas marisnigri
KEGG pathway smas03020
Organism: Candidatus Sulfurimonas marisnigri (Prokaryotes > Bacteria > Campylobacterota > Sulfurimonas)
Derived from the reference map by orthology, which does not show that the pathway is active here.
Class: Genetic Information Processing > Transcription

Genes
- rpoB (HUE87_01520): DNA-directed RNA polymerase subunit beta [K03043; EC 2.7.7.6]
- rpoC (HUE87_01525): DNA-directed RNA polymerase subunit beta' [K03046; EC 2.7.7.6]
- HUE87_01340: DNA-directed RNA polymerase subunit alpha [K03040; EC 2.7.7.6]
- HUE87_04445: DNA-directed RNA polymerase subunit omega [K03060; EC 2.7.7.6]
